UMP biosynthesis via salvage pathway in Fusarium kuroshium

Class: Pyrimidine metabolism. Proteins placed by automatic annotation (unreviewed entries).

Sub-pathway: UMP from uridine
Step 1 of 1: uridine/cytidine kinase (EC 2.7.1.48). Genes: CDV36_010203 (A0A3M2RXZ6)
  cytidine + ATP = CMP + ADP + H(+) [RHEA:24674]
  uridine + ATP = UMP + ADP + H(+) [RHEA:16825]
